3,4-dihydroxybenzoate biosynthesis in Halostreptopolyspora alba

Class: Aromatic compound metabolism. Proteins placed by automatic annotation (unreviewed entries).

Sub-pathway: 3,4-dihydroxybenzoate from 3-dehydroquinate
Step 2 of 2: 3-dehydroshikimate dehydratase (EC 4.2.1.118). Genes: EFW17_13360 (A0A3N0E8P4)
  3-dehydroshikimate = 3,4-dihydroxybenzoate + H2O [RHEA:24848]
